Pathway: Terpenoid backbone biosynthesis - Cryptococcus tetragattii
KEGG pathway cteg00900
Organism: Cryptococcus tetragattii (Eukaryotes > Fungi > Basidiomycetes > Tremellomycetes)
Derived from the reference map by orthology, which does not show that the pathway is active here.
Class: Metabolism > Metabolism of terpenoids and polyketides

C10-C20 isoprenoid biosynthesis, non-plant eukaryotes (module M00367, complete in this genome)
1) Dimethylallyl diphosphate + Isopentenyl diphosphate => Geranyl diphosphate. Dimethylallyl diphosphate + Isopentenyl diphosphate <=> Diphosphate + Geranyl diphosphate (R01658, EC 2.5.1.1). Catalysed by farnesyl diphosphate synthase: I308_103070 (91989926); geranylgeranyl diphosphate synthase, type III: I308_104542 (91991398).
2) Geranyl diphosphate + Isopentenyl diphosphate => trans,trans-Farnesyl diphosphate. Geranyl diphosphate + Isopentenyl diphosphate <=> Diphosphate + trans,trans-Farnesyl diphosphate (R02003, EC 2.5.1.10). Catalysed by farnesyl diphosphate synthase: I308_103070; geranylgeranyl diphosphate synthase, type III: I308_104542.
3) trans,trans-Farnesyl diphosphate + Isopentenyl diphosphate => Geranylgeranyl diphosphate. trans,trans-Farnesyl diphosphate + Isopentenyl diphosphate <=> Diphosphate + Geranylgeranyl diphosphate (R02061, EC 2.5.1.29). Catalysed by geranylgeranyl diphosphate synthase, type III: I308_104542.

C5 isoprenoid biosynthesis, mevalonate pathway (module M00095, partly present)
1) Acetyl-CoA <=> Acetoacetyl-CoA. 2 Acetyl-CoA <=> CoA + Acetoacetyl-CoA (R00238, EC 2.3.1.9). Catalysed by acetyl-CoA C-acetyltransferase: I308_102216 (91989074).
2) Acetoacetyl-CoA + Acetyl-CoA => (S)-3-Hydroxy-3-methylglutaryl-CoA. (S)-3-Hydroxy-3-methylglutaryl-CoA + CoA <=> Acetyl-CoA + H2O + Acetoacetyl-CoA (R01978, EC 2.3.3.10). Catalysed by hydroxymethylglutaryl-CoA synthase: I308_102195 (91989053), I308_104221 (91991077).
3) (S)-3-Hydroxy-3-methylglutaryl-CoA => (R)-Mevalonate. (R)-Mevalonate + CoA + 2 NADP+ <=> (S)-3-Hydroxy-3-methylglutaryl-CoA + 2 NADPH + 2 H+ (R02082, EC 1.1.1.34). Catalysed by hydroxymethylglutaryl-CoA reductase (NADPH): I308_103529 (91990385).
4) (R)-Mevalonate => (R)-5-Phosphomevalonate. Reaction R02245. No gene is listed for this step.
5) (R)-5-Phosphomevalonate => (R)-5-Diphosphomevalonate. ATP + (R)-5-Phosphomevalonate <=> ADP + (R)-5-Diphosphomevalonate (R03245, EC 2.7.4.2). Catalysed by phosphomevalonate kinase: I308_106252 (91993107).
6) (R)-5-Diphosphomevalonate => Isopentenyl diphosphate. ATP + (R)-5-Diphosphomevalonate <=> ADP + Orthophosphate + Isopentenyl diphosphate + CO2 (R01121, EC 4.1.1.33). Catalysed by diphosphomevalonate decarboxylase: I308_100201 (91987059).
7) Isopentenyl diphosphate <=> Dimethylallyl diphosphate (R01123, EC 5.3.3.2). Catalysed by isopentenyl-diphosphate Delta-isomerase: I308_102717 (91989573).

Further reactions
trans-Anhydromevalonate 5-phosphate => Isopentenyl phosphate. trans-Anhydromevalonate 5-phosphate <=> Isopentenyl phosphate + CO2 (R12895, EC 4.1.1.126). Catalysed by flavin prenyltransferase: I308_104424 (91991280).
trans,trans-Farnesyl diphosphate => ditrans,polycis-Polyprenyl diphosphate. trans,trans-Farnesyl diphosphate + n Isopentenyl diphosphate <=> ditrans,polycis-Polyprenyl diphosphate + n Diphosphate (R05556, EC 2.5.1.87). Catalysed by ditrans,polycis-polyprenyl diphosphate synthase: I308_100535 (91987393).
trans,trans-Farnesyl diphosphate => S-Farnesyl protein. trans,trans-Farnesyl diphosphate + Protein-cysteine <=> S-Farnesyl protein + Diphosphate (R09844, EC 2.5.1.58). Catalysed by protein farnesyltransferase subunit beta: I308_103768 (91990624); protein farnesyltransferase/geranylgeranyltransferase type-1 subunit alpha: I308_103215 (91990071).
S-Farnesyl protein => Protein C-terminal S-farnesyl-L-cysteine. S-Farnesyl protein + H2O <=> Protein C-terminal S-farnesyl-L-cysteine + Peptide (R09845, EC 3.4.24.84). Catalysed by STE24 endopeptidase: I308_105500 (91992355); intramembrane prenyl-peptidase: I308_105314 (91992170).
Protein C-terminal S-farnesyl-L-cysteine => Protein C-terminal S-farnesyl-L-cysteine methyl ester. S-Adenosyl-L-methionine + Protein C-terminal S-farnesyl-L-cysteine <=> S-Adenosyl-L-homocysteine + Protein C-terminal S-farnesyl-L-cysteine methyl ester (R04496, EC 2.1.1.100). Catalysed by protein-S-isoprenylcysteine O-methyltransferase: I308_101772 (91988630).
Farnesylcysteine => 2-trans,6-trans-Farnesal. Farnesylcysteine + Oxygen + H2O <=> 2-trans,6-trans-Farnesal + L-Cysteine + Hydrogen peroxide (R09562, EC 1.8.3.5, 1.8.3.6). Catalysed by prenylcysteine oxidase / farnesylcysteine lyase: I308_105197 (91992053).

Modules complete in this genome
C10-C20 isoprenoid biosynthesis, non-plant eukaryotes (M00367)
